Gut microbiome atlas model msp_1249: Inositol phosphate metabolism
Organism: unclassified Prevotella (metagenomic species pangenome msp_1249)
4 reactions.
The model file names no subsystems; reactions are grouped by the subsystem or pathway that their identifiers have in BiGG, VMH, KEGG or MetaCyc, so a group may be only a fragment of its pathway.

- H2O + Inositol 1-phosphate => Phosphate + H+ + L-Inositol in the cytosol. myo-Inositol 1-phosphate phosphahydrolase (EC 3.1.3.25), no gene assigned.
- H2O + Inositol 4-phosphate => Phosphate + H+ + L-Inositol in the cytosol. myo-Inositol 4-phosphate phosphahydrolase (EC 3.1.3.25), no gene assigned.
- H2O + Phytate => Phosphate + H+ + Inositol 1,2,4,5,6-pentakisphosphate in the cytosol. myo-Inositol-hexakisphosphate 3-phosphohydrolase (EC 3.1.3.8, 3.1.3.62), no gene assigned.
- ATP + 1-Phosphatidyl-myo-inositol => ADP + Phosphatidylinositol 4-phosphate in the cytosol. ATP:1-Phosphatidyl-1D-myo-inositol 4-phosphotransferase (EC 2.7.1.67), no gene assigned.